Oxidative Stress Induced Senescence

Organism: Gallus gallus
Source: Reactome R-GGA-2559580

Inferred computationally, by protein orthology, from the curated human pathway; names of forms and residue numbers follow that pathway's proteins.

Part of: Cellular Senescence

PMID: 16436515, 17254968, 11062067, 22325352, 19451218, 15287722, 12134156, 9628874, 9162092, 22020331, 8846784, 19528227, 9030721, 12189133, 12435631, 15563468, 14532106, 8259215, 12171911, 12808055, 17344414, 16337592, 8622669, 8626550, 15866172, 17395714, 17210787, 19451217, 9529249, 8774846, 11564866, 8622688, 9195981, 19462008, 9564042, 8974401, 7588633, 17332741, 7816143

Steps, following the curated links (steps without a link are placed after those that make their inputs):

Step 1: ROS oxidize thioredoxin and activate MAP3K5
Reaction: ROS + MAP3K5:TXN => 2xHC-TXN + MAP3K5
Compartment: cytosol
Where:
  ROS = reactive oxygen species
  MAP3K5:TXN = complex of TXN, MAP3K5
  2xHC-TXN: with L-cystine (cross-link) at 32
PMID: 9564042, 16337592
Leads to: step 2

Step 2: MAP3K5 phosphorylates MKK3 and MKK6
Reaction: 2 ATP + MKK3, MKK6 => 2 ADP + p-S218,T222-MAP2K3, p-S207,T211-MAP2K6
Compartment: cytosol
Catalyst: MAP3K5, protein serine/threonine kinase activity (EC 2.7.11.-)
Where:
  MKK3, MKK6 = any of MAP2K3, MAP2K6
  p-S218,T222-MAP2K3, p-S207,T211-MAP2K6 = any of p-S218,T222-MAP2K3, phospho-MAP2K6
  p-S218,T222-MAP2K3: with O-phospho-L-serine at 218, O-phospho-L-threonine at 222
  phospho-MAP2K6: with O-phospho-L-serine at 207, O-phospho-L-threonine at 211
PMID: 8974401, 15866172
Leads to: step 3

Step 3: Phosphorylated MKK3/MKK6 migrates to nucleus
Reaction: p-S218,T222-MAP2K3, p-S207,T211-MAP2K6 [cytosol] => p-S189,T193-MAP2K3, p-S207,T211-MAP2K6 [nucleoplasm]
Where:
  p-S189,T193-MAP2K3, p-S207,T211-MAP2K6 = any of p-S218,T222-MAP2K3, phospho-MAP2K6
PMID: 9768359, 7535770
Follows, from another pathway: activated human TAK1 phosphorylates MKK3/MKK6 (in activated TAK1 mediates p38 MAPK activation)
Leads to: step 6, step 4
Leads on, in another pathway, to: MAP2K6 phosphorylates PIP4K2B (in PI5P Regulates TP53 Acetylation)

Step 4: Activated human MKK3/MKK6 phosphorylates p38 MAPK complexed with MAPKAPK5
Reaction: p38 MAPK:MAPKAPK5 + 2 ATP => phospho-p38 MAPK: MAPKAPK5 + 2 ADP
Compartment: nucleoplasm
Catalyst: p-S189,T193-MAP2K3, p-S207,T211-MAP2K6, MAP kinase kinase activity (EC 2.7.12.2)
Where:
  p38 MAPK:MAPKAPK5 = complex of MAPK14, MAPKAPK5
  phospho-p38 MAPK: MAPKAPK5 = complex of phospho-MAPK14, MAPKAPK5
  phospho-MAPK14: with O-phospho-L-threonine at 180, O4'-phospho-L-tyrosine at 182
PMID: 12808055, 17254968, 8622669, 9628874
Leads to: step 5

Step 5: Active p38 MAPK phosphorylates MAPKAPK5
Reaction: phospho-p38 MAPK: MAPKAPK5 + ATP => phospho-p38 MAPK:p-T-182-MAPKAPK5 + ADP
Compartment: nucleoplasm
Catalyst: phospho-p38 MAPK: MAPKAPK5, protein serine/threonine kinase activity (EC 2.7.11.-)
Where:
  phospho-p38 MAPK:p-T-182-MAPKAPK5 = complex of phospho-MAPK14, phospho-MAPKAPK5 {O-phospho-L-threonine at 182}
PMID: 9628874

Step 6: Activated human MKK3/MKK6 phosphorylates p38 MAPK complexed with MAPKAPK2 or MAPKAPK3
Reaction: p38 MAPK:MAPKAPK2,3 + 2 ATP => p-p38 MAPK: MAPKAPK2,3 + 2 ADP
Compartment: nucleoplasm
Catalyst: p-S189,T193-MAP2K3, p-S207,T211-MAP2K6, MAP kinase kinase activity (EC 2.7.12.2)
Where:
  p38 MAPK:MAPKAPK2,3 = complex of MAPK14, MAPKAPK2
  p-p38 MAPK: MAPKAPK2,3 = complex of phospho-MAPK14, MAPKAPK2
PMID: 8622669, 7535770
Leads to: step 7
Leads on, in another pathway, to: Phosphorylated MAPKs phosphorylate ATF-2 (in Activation of the AP-1 family of transcription factors)

Step 7: Active p38 MAPK phosphorylates MAPKAPK2 or 3
Reaction: p-p38 MAPK: MAPKAPK2,3 + 3 ATP => p-p38 MAPK:p-MAPKAPK2/3 + 3 ADP
Compartment: nucleoplasm
Catalyst: p-p38 MAPK: MAPKAPK2,3, protein serine/threonine kinase activity (active unit: phospho-MAPK14) (EC 2.7.11.-)
Where:
  p-p38 MAPK:p-MAPKAPK2/3 = complex of phospho-MAPK14, phospho-MAPKAPK2 {O-phospho-L-threonine at 222, O-phospho-L-serine at 272, O-phospho-L-threonine at 334}
PMID: 8774846, 12171911, 8622688, 15287722, 8626550, 17255097, 17395714, 8846784
Leads on, in another pathway, to: Nuclear export of human p38 MAPK mediated by its substrate MAPKAPK2 or 3 (in activated TAK1 mediates p38 MAPK activation)

Step 8: Phosphorylation of human JNKs by activated MKK4/MKK7
Reaction: MAPK8,9,10 + 2 ATP => 2 ADP + phosphorylated JNKs: MAPK8_MAPK9_MAPK10
Compartment: cytosol
Catalyst: p-S257,T261-MAP2K4, JUN kinase kinase activity (EC 2.7.12.2)
Where:
  MAPK8,9,10 = any of MAPK8, MAPK9, MAPK10
  phosphorylated JNKs: MAPK8_MAPK9_MAPK10 = any of phospho-MAPK8, p-T183,Y185-MAPK9, phospho-MAPK10
  phospho-MAPK8: with O-phospho-L-threonine, O4'-phospho-L-tyrosine
  p-T183,Y185-MAPK9: with O-phospho-L-threonine at 183, O4'-phospho-L-tyrosine at 185
  phospho-MAPK10: with O-phospho-L-threonine at 221, O4'-phospho-L-tyrosine at 223
  p-S257,T261-MAP2K4: with O-phospho-L-serine at 257, O-phospho-L-threonine at 261
PMID: 11062067, 13130464, 16186825, 9162092, 18713996, 17875933
Follows, from another pathway: Activated TAK1 phosphorylates MKK4/MKK7 (in JNK (c-Jun kinases) phosphorylation and activation mediated by activated human TAK1)
Leads to: step 9

Step 9: Activated human JNKs migrate to nucleoplasm
Reaction: phosphorylated JNKs: MAPK8_MAPK9_MAPK10 [cytosol] => Phosphorylated JNKs: MAPK8, MAPK9, MAPK10 [nucleoplasm]
Where:
  Phosphorylated JNKs: MAPK8, MAPK9, MAPK10 = any of phospho-MAPK8, p-T183,Y185-MAPK9, phospho-MAPK10
PMID: 9195981, 13130464, 12193592
Leads to: step 10
Leads on, in another pathway, to: Phosphorylated MAPKs phosphorylate ATF-2 (in Activation of the AP-1 family of transcription factors)

Step 10: Activated JNKs phosphorylate c-JUN
Reaction: JUN + 2 ATP => phospho-JUN + 2 ADP
Compartment: nucleoplasm
Catalyst: Phosphorylated JNKs: MAPK8, MAPK9, MAPK10, JUN kinase activity (EC 2.7.11.24)
Where:
  phospho-JUN: with O-phospho-L-serine at 63, O-phospho-L-serine at 73
PMID: 10871633, 18793328, 9561845
Leads to: step 12
Leads on, in another pathway, to: Formation of Activated Protein 1 (AP-1) complex. ATF2/c-JUN heterodimer. (in Activation of the AP-1 family of transcription factors)

Step 11: c-FOS activation by phospho ERK1/2
Reaction: FOS + 4 ATP => phospho-FOS + 4 ADP
Compartment: nucleoplasm
Catalyst: p-Y185,Y187 MAPK1 dimer, protein serine/threonine kinase activity (EC 2.7.11.-)
Where:
  phospho-FOS: with O-phospho-L-serine at 362, O-phospho-L-serine at 374, O-phospho-L-threonine at 325, O-phospho-L-threonine at 331
  p-Y185,Y187 MAPK1 dimer = complex of 2 phospho-MAPK3
  phospho-MAPK3: with O-phospho-L-threonine at 185, O4'-phospho-L-tyrosine at 187
PMID: 7588633, 12134156
Follows, from another pathway: Phosphorylated MAPKs translocate into the nucleus (in RAF/MAP kinase cascade)
Leads to: step 12

Step 12: Formation of Activated Protein 1 (AP-1) complex. cFOS/c-JUN heterodimer.
Reaction: phospho-JUN + phospho-FOS => p-2S-cJUN:p-2S,2T-cFOS
Compartment: nucleoplasm
Where:
  p-2S-cJUN:p-2S,2T-cFOS = complex of phospho-JUN, phospho-FOS
PMID: 9030721, 7816143

Step 13: PRC2-EZH2 trimethylates nucleosomes associated with CDKN2A promoter
Reaction: 6 SAM + CDKN2A Gene:Nucleosome => 6 SAH + CDKN2A Gene:H3K27Me3-Nucleosome
Compartment: nucleoplasm
Catalyst: PRC2 (EZH2) Core, histone H3K27 methyltransferase activity (EC 2.1.1.356)
Where:
  SAM = S-adenosyl-L-methionine zwitterion
  CDKN2A Gene:Nucleosome = complex of Ghost homologue of CDKN2A gene, Nucleosome
  Nucleosome = complex of 2 Histone H3, 2 Histone H2B, 2 H4-I, 2 Histone H2A
  Histone H3 = any of H3-VII (H3-I)(1-136), H3-X (H3-IX)
  Histone H2B = any of H2B-VI (H2B-I), Homologues of HIST3H2BB, H2BK1
  Homologues of HIST3H2BB = any of HIST1H2B5L, H2B-VI (H2B-I), H2B-V, H2B-VII, H2B-VIII
  Histone H2A = any of HIST1H2AC homologue H2AC32, A0A8V0YLZ9(2-130), A0A8V0YLZ9(2-129), H2A-IX, H2AX
  SAH = S-adenosyl-L-homocysteine zwitterion
  CDKN2A Gene:H3K27Me3-Nucleosome = complex of Ghost homologue of CDKN2A gene, Nucleosome with H3K27me3
  Nucleosome with H3K27me3 = complex of 2 Histone H2B, 2 Histone H3 (H3K27me3), 2 H4-I, 2 Histone H2A
  Histone H3 (H3K27me3) = any of Me3K28-HIST2H3A (H3-I), Me3K-28-H3F3A (H3-IX)
  Me3K28-HIST2H3A (H3-I): with N6,N6,N6-trimethyl-L-lysine at 28
  Me3K-28-H3F3A (H3-IX): with N6,N6,N6-trimethyl-L-lysine at 28
  PRC2 (EZH2) Core = complex of EED, RBBP4, EZH2, SUZ12
PMID: 17344414, 17210787

Step 14: PRC1.4 complex binds H3K27Me3 nucleosomes on CDKN2A promoter
Reaction: PRC1.4 + CDKN2A Gene:H3K27Me3-Nucleosome => CDKN2A Gene:H3K27Me3-Nucleosome:PRC1.4
Compartment: nucleoplasm
Where:
  PRC1.4 = complex of SCMH1-2, PHC1,PHC2,PHC3, BMI1, RING1,RNF2, CBX2,CBX4,CBX8
  PHC1,PHC2,PHC3 = any of PHC1, PHC2, PHC3
  RING1,RNF2 = any of A0A8V0X6G2, RNF2
  CBX2,CBX4,CBX8 = any of CBX2, CBX4, CBX8
  CDKN2A Gene:H3K27Me3-Nucleosome:PRC1.4 = complex of PRC1.4, CDKN2A Gene:H3K27Me3-Nucleosome
PMID: 22325352, 19462008, 15563468, 17332741

Step 15: Association of INK4 family proteins with CDK4/6
Reaction: CDK6 + INK4 => CDK4,CDK6:INK4
Compartment: cytosol
Where:
  INK4 = any of CDKN2B, CDKN2C
  CDK4,CDK6:INK4 = complex of CDK6, INK4
PMID: 8741839, 8001816, 7859739, 8078588, 8259215

Members (44): A0A8V0X6G2, A0A8V0YLZ9, BMI1, CBX2, CBX4, CBX8, CDK6, CDKN2B, CDKN2C, EED, EZH2, FOS, H2A-IX, H2AC32, H2AX, H2B-I, H2B-V, H2B-VII, H2B-VIII, H2BK1, H3-I, H3-IX, H4-I, HIST1H2B5L, JUN, MAP2K3, MAP2K4, MAP2K6, MAP3K5, MAPK10, MAPK14, MAPK3, MAPK8, MAPK9, MAPKAPK2, MAPKAPK5, PHC1, PHC2, PHC3, RBBP4, RNF2, SCMH1, SUZ12, TXN